Organism: Comamonas serinivorans. Proteins placed by automatic annotation (unreviewed entries).

Sub-pathway: FAD from FMN
Step 1 of 1: FAD synthase (EC 2.7.7.2); riboflavin kinase (EC 2.7.1.26). Genes: CCO03_09000 (A0A1Y0EMG4)
  FMN + ATP + H(+) = FAD + diphosphate [RHEA:17237]
  riboflavin + ATP = FMN + ADP + H(+) [RHEA:14357]

Pathway: FAD biosynthesis (cofactor biosynthesis) in Comamonas serinivorans.
